L-homocysteine biosynthesis in Actinomadura soli

Class: Amino-acid biosynthesis. Proteins placed by automatic annotation (unreviewed entries).

Sub-pathway: L-homocysteine from S-adenosyl-L-homocysteine
Step 1 of 1: adenosylhomocysteinase (EC 3.13.2.1). Genes: ahcY (ETD83_06010, A0A5C4JI33), ahcY (ETD83_06015, A0A5C4JIB5)
  S-adenosyl-L-homocysteine + H2O = L-homocysteine + adenosine [RHEA:21708]
